3,4-dihydroxybenzoate biosynthesis in Leucobacter massiliensis

Class: Aromatic compound metabolism. Proteins placed by automatic annotation (unreviewed entries).

Sub-pathway: 3,4-dihydroxybenzoate from 3-dehydroquinate
Step 2 of 2: 3-dehydroshikimate dehydratase (EC 4.2.1.118). Genes: B4915_10190 (A0A2S9QNP3)
  3-dehydroshikimate = 3,4-dihydroxybenzoate + H2O [RHEA:24848]
